Glycolysis in Kocuria rhizophila DC2201

Class: Carbohydrate degradation. Proteins placed by automatic annotation (unreviewed entries).

Sub-pathway: D-glyceraldehyde 3-phosphate and glycerone phosphate from D-glucose
Step 2 of 4: glucose-6-phosphate isomerase (EC 5.3.1.9). Genes: pgi (KRH_12170, B2GH91)
  alpha-D-glucose 6-phosphate = beta-D-fructose 6-phosphate [RHEA:11816]
Step 3 of 4: 6-phosphofructokinase (EC 2.7.1.11). Genes: pfkA (KRH_05770, B2GIH5)
  beta-D-fructose 6-phosphate + ATP = beta-D-fructose 1,6-bisphosphate + ADP + H(+) [RHEA:16109]
Step 4 of 4: fructose-bisphosphate aldolase (EC 4.1.2.13). Genes: fbaA (KRH_01940, B2GL04)
  beta-D-fructose 1,6-bisphosphate = D-glyceraldehyde 3-phosphate + dihydroxyacetone phosphate [RHEA:14729]

Sub-pathway: D-glyceraldehyde 3-phosphate from glycerone phosphate
Step 1 of 1: triose-phosphate isomerase (EC 5.3.1.1). Genes: tpiA (KRH_12120, B2GH86)
  D-glyceraldehyde 3-phosphate = dihydroxyacetone phosphate [RHEA:18585]

Sub-pathway: pyruvate from D-glyceraldehyde 3-phosphate
Step 2 of 5: phosphoglycerate kinase (EC 2.7.2.3). Genes: pgk (KRH_12110, B2GH85)
  (2R)-3-phosphoglycerate + ATP = (2R)-3-phospho-glyceroyl phosphate + ADP [RHEA:14801]
Step 3 of 5: phosphoglycerate mutase (2,3-diphosphoglycerate-dependent) (EC 5.4.2.11); phosphoglycerate mutase (2,3-diphosphoglycerate-independent) (EC 5.4.2.12). Genes: gpmA (KRH_18770, B2GG23)
  (2R)-2-phosphoglycerate = (2R)-3-phosphoglycerate [RHEA:15901]
Step 5 of 5: pyruvate kinase (EC 2.7.1.40). Genes: pyk (KRH_11850, B2GGV9)
  pyruvate + ATP = phosphoenolpyruvate + ADP + H(+) [RHEA:18157]

Not placed at a step:
Other members. Genes: KRH_03350 (B2GFV8), KRH_03360 (B2GFV9)
